RNA processing > organelle machinery > ribonuclease activities
Calamus simplicifolius, MapMan bin assignment (PLAZA 5.0)

Identifier: 16.11.1
Parent bin: RNA processing > organelle machinery
Child terms with annotated genes: RNA processing > organelle machinery > ribonuclease activities > polynucleotide phosphorylase (PNP) (3); RNA processing > organelle machinery > ribonuclease activities > exoribonuclease (RNase R) (1); RNA processing > organelle machinery > ribonuclease activities > endoribonuclease (RNase E) (1); RNA processing > organelle machinery > ribonuclease activities > exo-/endoribonuclease (RNase J) (1); RNA processing > organelle machinery > ribonuclease activities > endoribonuclease (CSP41) (3); RNA processing > organelle machinery > ribonuclease activities > exoribonuclease (ERIL) (1); RNA processing > organelle machinery > ribonuclease activities > endoribonuclease (MNU) (1); RNA processing > organelle machinery > ribonuclease activities > endoribonuclease (RNC3/4) (7); RNA processing > organelle machinery > ribonuclease activities > endoribonuclease (YbeY) (5)

RNA processing > organelle machinery > ribonuclease activities > polynucleotide phosphorylase (PNP) (3):
CALSI_Maker00011821, CALSI_Maker00041944, CALSI_Maker00004425

RNA processing > organelle machinery > ribonuclease activities > exoribonuclease (RNase R) (1):
CALSI_Maker00042703

RNA processing > organelle machinery > ribonuclease activities > endoribonuclease (RNase E) (1):
CALSI_Maker00048757

RNA processing > organelle machinery > ribonuclease activities > exo-/endoribonuclease (RNase J) (1):
CALSI_Maker00004926

RNA processing > organelle machinery > ribonuclease activities > endoribonuclease (CSP41) (3):
CALSI_Maker00042036, CALSI_Maker00036105, CALSI_Maker00026933

RNA processing > organelle machinery > ribonuclease activities > exoribonuclease (ERIL) (1):
CALSI_Maker00041553

RNA processing > organelle machinery > ribonuclease activities > endoribonuclease (MNU) (1):
CALSI_Maker00021778

RNA processing > organelle machinery > ribonuclease activities > endoribonuclease (RNC3/4) (7):
CALSI_Maker00050535, CALSI_Maker00033227, CALSI_Maker00023722, CALSI_Maker00031635, CALSI_Maker00033063, CALSI_Maker00012245, CALSI_Maker00010583

RNA processing > organelle machinery > ribonuclease activities > endoribonuclease (YbeY) (5):
CALSI_Maker00033654, CALSI_Maker00017216, CALSI_Maker00040536, CALSI_Maker00041586, CALSI_Maker00016323
